AMP biosynthesis via salvage pathway in Ligilactobacillus salivarius UCC118

Class: Purine metabolism. Proteins placed by automatic annotation (unreviewed entries).

Sub-pathway: AMP from ADP
Step 1 of 1: adenylate kinase (EC 2.7.4.3). Genes: adk (LSL_1414, Q1WSB1)
  AMP + ATP = 2 ADP [RHEA:12973]
